# Two-component system - Pseudomonas hefeiensis
KEGG pathway phef02020
Organism: Pseudomonas hefeiensis (Prokaryotes > Bacteria > other Gammaproteobacteria > Pseudomonas)
Genes are placed on KEGG's reference pathway by orthology. The organism may not use every step.
Class: Environmental Information Processing > Signal transduction

Interactions and regulation (reference wiring, genes placed by orthology):
  Orthophosphate is linked to phoR (relation type not given).
  phoR activates phoB by phosphorylation.
  Nitrate/Nitrite is linked to PSH57_13710 [narX]/PSH57_17095 [narX] (relation type not given).
  PSH57_13710 [narX]/PSH57_17095 [narX] activates narL/PSH57_17090 [narL] by phosphorylation.
  narL/PSH57_17090 [narL] induces expression of PSH57_13725 [narG], narH, narJ and narI.
  Magnesium cation is linked to PSH57_06890 [phoQ] (relation type not given).
  PSH57_06890 [phoQ] activates PSH57_06885 [phoP] by phosphorylation.
  Polymyxin B is linked to PSH57_06890 [phoQ] (relation type not given).
  Potassium cation is linked to PSH57_01470 [envZ] (relation type not given).
  PSH57_01470 [envZ] activates ompR by phosphorylation.
  creC activates creB by phosphorylation.
  PSH57_06390 [cpxR] induces expression of PSH57_21580 [degP].
  csrA induces expression of PSH57_06965 [barA].
  PSH57_06965 [barA] activates uvrY/PSH57_16040 [uvrY] by phosphorylation.
  Copper is linked to PSH57_05100 [cusS]/PSH57_09165 [cusS]/PSH57_12255 [cusS] (relation type not given).
  PSH57_05100 [cusS]/PSH57_09165 [cusS]/PSH57_12255 [cusS] activates PSH57_05105 [cusR]/PSH57_09170 [cusR]/PSH57_12250 [cusR] by phosphorylation.
  PSH57_08775 [evgS]/PSH57_20010 [evgS] activates PSH57_06250 [evgA]/PSH57_08785 [evgA]/PSH57_20005 [evgA] by phosphorylation.
  L-Noradrenaline/L-Adrenaline activates PSH57_12615 [qseC]/PSH57_19820 [qseC].
  PSH57_12615 [qseC]/PSH57_19820 [qseC] activates PSH57_12610 [qseB]/PSH57_19825 [qseB] by phosphorylation.
  PSH57_12610 [qseB]/PSH57_19825 [qseB] induces expression of PSH57_20910 [fliC], fliA and motA/PSH57_20740 [motA].
  Potassium cation activates PSH57_20260 [kdpD].
  PSH57_20260 [kdpD] activates PSH57_20255 [kdpE] by phosphorylation.
  PSH57_20255 [kdpE] induces expression of kdpA, kdpB, kdpC and kdpF.
  PSH57_21630 [tctE] activates PSH57_21635 [tctD] by phosphorylation.
  PSH57_21635 [tctD] induces expression of PSH57_12120 [tctA]/PSH57_21655 [tctA]/PSH57_28970 [tctA], PSH57_21650 [tctB]/PSH57_28975 [tctB] and PSH57_21645 [tctC]/PSH57_28980 [tctC].
  L-Noradrenaline/L-Adrenaline is linked to PSH57_12615 [qseC]/PSH57_19820 [qseC] (relation type not given).
  PSH57_27890 [algR] induces expression of PSH57_05225 [algD].

Genes:
  phoR (PSH57_28585): phosphate regulon sensor histidine kinase PhoR [K07636; EC 2.7.13.3]
  phoB (PSH57_28580): phosphate regulon transcriptional regulator PhoB [K07657]
  PSH57_02520: alkaline phosphatase
  family: protein [K01113; EC 3.1.3.1]
  [EC:3.1.3.1]
  PSH57_04195: alkaline phosphatase
  pstS (PSH57_12055): phosphate ABC transporter substrate-binding protein PstS [K02040]
  PSH57_18955: phosphate ABC transporter substrate-binding/OmpA family protein [K02040]
  PSH57_28625: phosphate ABC transporter substrate-binding protein PstS family protein [K02040]
  PSH57_06890: ATP-binding protein [K07637; EC 2.7.13.3]
  PSH57_06885: response regulator [K07660]
  PSH57_01470: ATP-binding protein [K07638; EC 2.7.13.3]
  ompR (PSH57_01465): two-component system response regulator OmpR [K07659]
  PSH57_06390: response regulator transcription factor [K07662]
  PSH57_06860: response regulator [K07661]
  PSH57_21580: DegQ family serine endoprotease [K04771; EC 3.4.21.107]
  creC (PSH57_26520): two-component system sensor histidine kinase CreC [K07641; EC 2.7.13.3]
  creB (PSH57_26525): two-component system response regulator CreB [K07663]
  PSH57_15810: MdtA/MuxA family multidrug efflux RND transporter periplasmic adaptor subunit [K07799]
  PSH57_15805: MdtB/MuxB family multidrug efflux RND transporter permease subunit [K07788]
  PSH57_05100: heavy metal sensor histidine kinase [K07644; EC 2.7.13.3]
  PSH57_09165: heavy metal sensor histidine kinase [K07644; EC 2.7.13.3]
  PSH57_12255: heavy metal sensor histidine kinase [K07644; EC 2.7.13.3]
  PSH57_05105: heavy metal response regulator transcription factor [K07665]
  PSH57_09170: heavy metal response regulator transcription factor [K07665]
  PSH57_12250: heavy metal response regulator transcription factor [K07665]
  PSH57_12615: ATP-binding protein [K07645; EC 2.7.13.3]
  PSH57_19820: ATP-binding protein [K07645; EC 2.7.13.3]
  PSH57_12610: response regulator [K07666]
  PSH57_19825: response regulator [K07666]
  PSH57_20910: flagellin domain-containing protein [K02406]
  fliA (PSH57_20765): RNA polymerase sigma factor FliA [K02405]
  motA (PSH57_02750): flagellar motor stator protein MotA [K02556]
  PSH57_20740: flagellar motor protein [K02556]
  PSH57_20260: sensor histidine kinase KdpD [K07646; EC 2.7.13.3]
  PSH57_20255: response regulator [K07667]
  kdpA (PSH57_20275): potassium-transporting ATPase subunit KdpA [K01546]
  kdpB (PSH57_20270): potassium-transporting ATPase subunit KdpB [K01547; EC 7.2.2.6]
  kdpC (PSH57_20265): potassium-transporting ATPase subunit KdpC [K01548]
  kdpF (PSH57_20280): K(+)-transporting ATPase subunit F [K01545]
  PSH57_21630: sensor histidine kinase N-terminal domain-containing protein [K07649; EC 2.7.13.3]
  PSH57_21635: response regulator [K07774]
  PSH57_12120: tripartite tricarboxylate transporter permease [K07793]
  PSH57_21655: tripartite tricarboxylate transporter permease [K07793]
  PSH57_28970: tripartite tricarboxylate transporter permease [K07793]
  PSH57_21650: tripartite tricarboxylate transporter TctB family protein [K07794]
  PSH57_28975: tripartite tricarboxylate transporter TctB family protein [K07794]
  PSH57_21645: tripartite tricarboxylate transporter substrate binding protein [K07795]
  PSH57_28980: tripartite tricarboxylate transporter substrate binding protein [K07795]
  PSH57_00535: COX15/CtaA family protein [K02259; EC 1.17.99.9]
  PSH57_03295: glycoside hydrolase family 68 protein [K00692; EC 2.4.1.10]
  dnaA (PSH57_00005): chromosomal replication initiator protein DnaA [K02313]
  mprF (PSH57_22755): bifunctional lysylphosphatidylglycerol flippase/synthetase MprF [K14205; EC 2.3.2.3]
  PSH57_27890: LytTR family DNA-binding domain-containing protein [K08083]
  PSH57_05225: nucleotide sugar dehydrogenase [K00066; EC 1.1.1.132]
  PSH57_13710: HAMP domain-containing protein [K07673; EC 2.7.13.3]
  PSH57_17095: histidine kinase [K07673; EC 2.7.13.3]
  narL (PSH57_13705): two-component system response regulator NarL [K07684]
  PSH57_17090: response regulator [K07684]
  PSH57_13725: nitrate reductase subunit alpha [K00370; EC 1.7.5.1, 1.7.99.-]
  narH (PSH57_13730): nitrate reductase subunit beta [K00371; EC 1.7.5.1, 1.7.99.-]
  narI (PSH57_13740): respiratory nitrate reductase subunit gamma [K00374; EC 1.7.5.1, 1.7.99.-]
  narJ (PSH57_13735): nitrate reductase molybdenum cofactor assembly chaperone [K00373]
  PSH57_16045: histidine kinase [K07675; EC 2.7.13.3]
  PSH57_06965: response regulator [K07678; EC 2.7.13.3]
  uvrY (PSH57_10530): UvrY/SirA/GacA family response regulator transcription factor [K07689]
  PSH57_16040: response regulator transcription factor [K07689]
  csrA (PSH57_06670): carbon storage regulator CsrA [K03563]
  csrA (PSH57_18885): carbon storage regulator CsrA [K03563]
  csrA (PSH57_20625): carbon storage regulator CsrA [K03563]
  PSH57_08775: transporter substrate-binding domain-containing protein [K07679; EC 2.7.13.3]
  PSH57_20010: transporter substrate-binding domain-containing protein [K07679; EC 2.7.13.3]
  PSH57_06250: response regulator transcription factor [K07690]
  PSH57_08785: response regulator transcription factor [K07690]
  PSH57_20005: response regulator transcription factor [K07690]
  PSH57_10050: beta-lactamase [K01467; EC 3.5.2.6]
